Gluconeogenesis in Aeromonas molluscorum 848

Class: Carbohydrate biosynthesis. Proteins placed by automatic annotation (unreviewed entries).

Member: pyruvate, water dikinase (EC 2.7.9.2). Genes: G113_17468 (R1H5S7)
  pyruvate + ATP + H2O = phosphoenolpyruvate + AMP + phosphate + 2 H(+) [RHEA:11364]
Member: triose-phosphate isomerase (EC 5.3.1.1). Genes: tpiA (G113_15518, R1H6X3), tpiA (G113_13764, R1H7W6)
  D-glyceraldehyde 3-phosphate = dihydroxyacetone phosphate [RHEA:18585]
Member: phosphoenolpyruvate carboxykinase (ATP) (EC 4.1.1.49). Genes: pckA (G113_01444, R1HET5)
  oxaloacetate + ATP = phosphoenolpyruvate + ADP + CO2 [RHEA:18617]
